Organism: Pigmentiphaga aceris. Proteins placed by automatic annotation (unreviewed entries).

Sub-pathway: L-homocysteine from S-adenosyl-L-homocysteine
Step 1 of 1: adenosylhomocysteinase (EC 3.13.2.1). Genes: ahcY (FXN63_02415, A0A5C0AVW7)
  S-adenosyl-L-homocysteine + H2O = L-homocysteine + adenosine [RHEA:21708]

Pathway: L-homocysteine biosynthesis (amino-acid biosynthesis) in Pigmentiphaga aceris.
